Folate biosynthesis in Fusobacterium hwasookii ChDC F206
Subsystem of 1307443.5 (emmamglass/PATHGENN), a genome-scale metabolic model of Fusobacterium hwasookii ChDC F206. It holds 13 reactions and 11 genes.
The model file names no subsystems; reactions are grouped by the subsystem or pathway that their identifiers have in BiGG, VMH, KEGG or MetaCyc, so a group may be only a fragment of its pathway.
Gene identifiers with a prefix, such as fhw:RN87_10640, appear to be sequence matches in KEGG and can belong to other species.

1. Gtp 8,9-Hydrolase (rxn00302_c), EC 3.5.4.16
   H2O + GTP → Formamidopyrimidine nucleoside triphosphate + H+  (cytosol)
   Genes: fhw:RN87_10640 or fhw:RN87_01610

2. Formamidopyrimidine Nucleoside Triphosphate Amidohydrolase (rxn03419_c), EC 3.5.4.16
   H2O + Formamidopyrimidine nucleoside triphosphate ⇌ 2,5-Diaminopyrimidine nucleoside triphosphate + Formate + H+  (cytosol)
   Genes: fhw:RN87_10640 or fhw:RN87_01610

3. 2,5-Diaminopyrimidine Nucleoside Triphosphate Mutase (rxn03421_c), EC 3.5.4.16
   2,5-Diaminopyrimidine nucleoside triphosphate ⇌ 2,5-Diamino-6-(5'-triphosphoryl-3',4'-trihydroxy-2'-oxopentyl)- amino-4-oxopyrimidine  (cytosol)
   Genes: fhw:RN87_10640 or fhw:RN87_01610

4. 2-Amino-4-Hydroxy-6-(Erythro-1,2,3-Trihydroxypropyl) Dihydropteridine Triphosphate Hydrolase (rxn03174_c), EC 3.5.4.16
   2,5-Diamino-6-(5'-triphosphoryl-3',4'-trihydroxy-2'-oxopentyl)- amino-4-oxopyrimidine → 7,8-Dihydroneopterin 3'-triphosphate + H2O  (cytosol)
   Genes: fhw:RN87_10640 or fhw:RN87_01610

5. Dihydroneopterin triphosphate pyrophosphatase (rxn03173_c), EC 3.6.1.-, 3.6.1.67
   H2O + 7,8-Dihydroneopterin 3'-triphosphate → Dihydroneopterin phosphate + PPi + H+  (cytosol)
   Genes: pdag:4362423_00133

6. Dihydroneopterin Aldolase (rxn30368_c), EC 4.1.2.25
   Dihydroneopterin ⇌ Glycolaldehyde + 6-hydroxymethyl dihydropterin  (cytosol)
   Genes: fhw:RN87_01605

7. 2-amino-4-hydroxy-6-hydroxymethyldihydropteridine diphosphokinase (rxn30396_c), EC 2.7.6.3
   6-hydroxymethyl dihydropterin + ATP ⇌ 2-Amino-4-hydroxy-6-hydroxymethyl-7-8-dihydropteridinediphosphate + AMP + 2 H+  (cytosol)
   Genes: fhw:RN87_01605

8. (2-amino-4-hydroxy-7,8-dihydropteridin-6-yl)methyl-diphosphate:4-aminobenzoate 2-amino-4-hydroxydihydropteridine-6-methenyltransferase (rxn30380_c), EC 2.5.1.15
   ABEE + 2-Amino-4-hydroxy-6-hydroxymethyl-7-8-dihydropteridinediphosphate → PPi + Dihydropteroate  (cytosol)
   Genes: fhw:RN87_01600

9. 7,8-dihydrofolate synthetase (rxn19488_c), EC 6.3.2.12, 6.3.2.17
   Dihydropteroate + ATP + L-Glutamate → Dihydrofolate + ADP + Phosphate + H+  (cytosol)
   Genes: erm:EYR00_09860 or fhw:RN87_08010

10. 2-Amino-4-hydroxy-6-hydroxymethyl-7,8-dihydropteridine:4- (rxn30369_c), EC 2.5.1.15
   ABEE + 6-hydroxymethyl dihydropterin ⇌ H2O + Dihydropteroate  (cytosol)
   Genes: fhw:RN87_01600

11. Aminodeoxychorismate Synthase (rxn20499_c), EC 2.6.1.85
   L-Glutamine + Chorismate ⇌ ADC + L-Glutamate  (cytosol)
   Genes: fhw:RN87_01205 or fhw:RN87_01200

12. Aminodeoxychorismate Lyase (rxn19071_c), EC 4.1.3.38
   ADC → ABEE + Pyruvate + H+  (cytosol)
   Genes: fnu:FN1729

13. Molybdenum Cofactor Biosynthesis Protein 1 (rxn24829_c), EC 4.1.99.18
   H2O + GTP → 8-amino-2,12,12-trihydroxy-4,4a,5a,6,9,10,11,11a,12,12a-decahydro-[1,3,2]dioxaphosphinino[4',5':5,6]pyrano[3,2-g]pteridine 2-oxide + PPi + H+  (cytosol)
   Genes: peg:E5R92_02260